L-glutamate biosynthesis via GLT pathway in Monilinia fructicola

Class: Amino-acid biosynthesis. Proteins placed by automatic annotation (unreviewed entries).

Sub-pathway: L-glutamate from 2-oxoglutarate and L-glutamine (NAD(+) route)
Step 1 of 1: glutamate synthase (NADH) (EC 1.4.1.14). Genes: EYC84_011555 (A0A5M9JBI7)
  2 L-glutamate + NAD(+) = L-glutamine + 2-oxoglutarate + NADH + H(+) [RHEA:13753]
